Receptor: EPHB3
Organism: Bos taurus

Ligands in cell-cell communication lists:
- EFNA4: listed by ConnectomeDB2025; inferred from the human pair; PMID 22568954
- EFNB1: listed by ConnectomeDB2025; inferred from the human pair; PMID 22568954
- EFNB2: listed by ConnectomeDB2025; inferred from the human pair; PMID 22568954
- EFNB3: listed by ConnectomeDB2025; inferred from the human pair; PMID 22568954, 9484836